Organism: Halarsenatibacter silvermanii. Proteins placed by automatic annotation (unreviewed entries).

Sub-pathway: CTP from cytidine
Step 1 of 3: uridine/cytidine kinase (EC 2.7.1.48). Genes: SAMN04488692_13026 (A0A1G9SQY9)
  cytidine + ATP = CMP + ADP + H(+) [RHEA:24674]
  uridine + ATP = UMP + ADP + H(+) [RHEA:16825]

Pathway: CTP biosynthesis via salvage pathway (pyrimidine metabolism) in Halarsenatibacter silvermanii.
